Organism: Thermosipho africanus TCF52B, genome GCF_000021285.1 (Thermotogota); 9 of 12 orthologous groups of one pathway present.

- MetL1, Aspartate kinase (COG0527; EC 2.7.2.4): THA_RS00875 (WP_012579390.1, 399 aa), THA_RS05540 (WP_012580001.1, 383 aa)
  L-aspartate + ATP = 4-phospho-L-aspartate + ADP
- Asd, Aspartate-semialdehyde dehydrogenase (COG0136; EC 1.2.1.11): THA_RS00850 (WP_012579386.1, 322 aa)
  L-aspartate 4-semialdehyde + phosphate + NADP(+) = 4-phospho-L-aspartate + NADPH + H(+)
- DapA, 4-hydroxy-tetrahydrodipicolinate synthase (COG0329; EC 4.3.3.7): THA_RS00860 (WP_012579388.1, 293 aa)
  L-aspartate 4-semialdehyde + pyruvate = (2S,4S)-4-hydroxy-2,3,4,5-tetrahydrodipicolinate + H2O + H(+)
- DapB, 4-hydroxy-tetrahydrodipicolinate reductase (COG0289; EC 1.17.1.8): THA_RS00865 (WP_012579389.1, 217 aa)
  (1) (S)-2,3,4,5-tetrahydrodipicolinate + NAD(+) + H2O = (2S,4S)-4-hydroxy-2,3,4,5-tetrahydrodipicolinate + NADH + H(+). (2) (S)-2,3,4,5-tetrahydrodipicolinate + NADP(+) + H2O = (2S,4S)-4-hydroxy-2,3,4,5-tetrahydrodipicolinate + NADPH + H(+)
- DapD, Tetrahydrodipicolinate N-succinyltransferase (COG2171; EC 2.3.1.117): THA_RS00870 (WP_004103652.1, 233 aa)
  (S)-2,3,4,5-tetrahydrodipicolinate + succinyl-CoA + H2O = (S)-2-succinylamino-6-oxoheptanedioate + CoA
- AbgB, N-acetyldiaminopimelate deacetylase (COG1473; EC 3.5.1.47): THA_RS06690 (WP_012580147.1, 364 aa)
  N-acetyl-(2S,6S)-2,6-diaminopimelate + H2O = (2S,6S)-2,6-diaminopimelate + acetate
- DapF, Diaminopimelate epimerase (COG0253; EC 5.1.1.7): THA_RS00855 (WP_012579387.1, 237 aa)
  (2S,6S)-2,6-diaminopimelate = meso-2,6-diaminopimelate
- LysA, Diaminopimelate decarboxylase (COG0019; EC 4.1.1.20): THA_RS06685 (WP_004101660.1, 384 aa), THA_RS08440 (WP_004102495.1, 387 aa)
  meso-2,6-diaminopimelate + H(+) = L-lysine + CO2
- ARO8, 2-aminoadipate aminotransferase (COG1167; EC 2.6.1.39): THA_RS01730 (WP_012579512.1, 411 aa)
  L-2-aminoadipate + 2-oxoglutarate = 2-oxoadipate + L-glutamate
Not found in this genome: LysX (COG0189), Lys2b (COG3320), Saccharopine reductase (COG1748)

Pathway or system: Lysine biosynthesis.
